Lipopolysaccharide biosynthesis in Pseudoalteromonas piscicida

Class: Bacterial outer membrane biogenesis. Proteins placed by automatic annotation (unreviewed entries).

Member: 3-deoxy-8-phosphooctulonate synthase (EC 2.5.1.55). Genes: kdsA (CEX98_14440, A0A1Z3NKD7)
  D-arabinose 5-phosphate + phosphoenolpyruvate + H2O = 3-deoxy-alpha-D-manno-2-octulosonate-8-phosphate + phosphate [RHEA:14053]
Member: Kdo2-lipid IVA acyltransferase (EC 2.3.1.241). Genes: lpxL (CEX98_00195, A0A2A5JWI6)
  an alpha-Kdo-(2->4)-alpha-Kdo-(2->6)-lipid IVA + a fatty acyl-[ACP] = an alpha-Kdo-(2->4)-alpha-Kdo-(2->6)-(acyl)-lipid IVA + holo-[ACP] [RHEA:69396]
